Lipoprotein biosynthesis (signal peptide cleavage) in Taylorella asinigenitalis MCE3

Class: Protein modification. Proteins placed by automatic annotation (unreviewed entries).

Other members. Genes: lspA (TASI_1092, G4QC30)
